A KEGG organism pathway
Organism: Thermotoga maritima MSB8 (Prokaryotes > Bacteria > Thermotogota > Thermotoga)
Genes are placed on KEGG's reference pathway by orthology. The organism may not use every step.

Reaction sequence 1:
1) Chorismate => Anthranilate. Chorismate + Ammonia <=> Anthranilate + Pyruvate + H2O (R00985, EC 4.1.3.27). Catalysed by anthranilate synthase component I: Tmari_0140; anthranilate synthase/phosphoribosyltransferase: Tmari_0139. Alternatively: Chorismate + L-Glutamine <=> Anthranilate + Pyruvate + L-Glutamate (R00986, EC 4.1.3.27). Catalysed by anthranilate synthase component I: Tmari_0140; anthranilate synthase/phosphoribosyltransferase: Tmari_0139.
2) Anthranilate <=> N-(5-Phospho-D-ribosyl)anthranilate. N-(5-Phospho-D-ribosyl)anthranilate + Diphosphate <=> Anthranilate + 5-Phospho-alpha-D-ribose 1-diphosphate (R01073, EC 2.4.2.18). Catalysed by anthranilate synthase/phosphoribosyltransferase: Tmari_0139.
3) N-(5-Phospho-D-ribosyl)anthranilate <=> 1-(2-Carboxyphenylamino)-1-deoxy-D-ribulose 5-phosphate (R03509, EC 5.3.1.24). Catalysed by phosphoribosylanthranilate isomerase: Tmari_0137.
4) 1-(2-Carboxyphenylamino)-1-deoxy-D-ribulose 5-phosphate <=> Indoleglycerol phosphate. 1-(2-Carboxyphenylamino)-1-deoxy-D-ribulose 5-phosphate <=> Indoleglycerol phosphate + CO2 + H2O (R03508, EC 4.1.1.48). Catalysed by indole-3-glycerol phosphate synthase: Tmari_0138.
5) Indoleglycerol phosphate <=> L-Tryptophan. L-Serine + Indoleglycerol phosphate <=> L-Tryptophan + D-Glyceraldehyde 3-phosphate + H2O (R02722, EC 4.2.1.20). Catalysed by tryptophan synthase alpha chain: Tmari_0135; tryptophan synthase beta chain: Tmari_0136; tryptophan synthase beta chain: Tmari_0536.

Reaction sequence 2 (genes listed for only part of it):
1) Phosphoenolpyruvate + D-Erythrose 4-phosphate => 2-Dehydro-3-deoxy-D-arabino-heptonate 7-phosphate. Phosphoenolpyruvate + D-Erythrose 4-phosphate + H2O <=> 2-Dehydro-3-deoxy-D-arabino-heptonate 7-phosphate + Orthophosphate (R01826, EC 2.5.1.54). Catalysed by 3-deoxy-7-phosphoheptulonate synthase: Tmari_0341.
2) 2-Dehydro-3-deoxy-D-arabino-heptonate 7-phosphate => 3-Dehydroquinate. 2-Dehydro-3-deoxy-D-arabino-heptonate 7-phosphate <=> 3-Dehydroquinate + Orthophosphate (R03083, EC 4.2.3.4). Catalysed by shikimate kinase / 3-dehydroquinate synthase: Tmari_0346.
3) 3-Dehydroquinate <=> 3-Dehydroshikimate. 3-Dehydroquinate <=> 3-Dehydroshikimate + H2O (R03084, EC 4.2.1.10). Catalysed by 3-dehydroquinate dehydratase II: Tmari_0347.
4) 3-Dehydroshikimate <=> Shikimate. Reaction R02413. No gene is listed for this step.
5) Shikimate => Shikimate 3-phosphate. ATP + Shikimate <=> ADP + Shikimate 3-phosphate (R02412, EC 2.7.1.71). Catalysed by shikimate kinase / 3-dehydroquinate synthase: Tmari_0346.
6) Shikimate 3-phosphate <=> 5-O-(1-Carboxyvinyl)-3-phosphoshikimate. Phosphoenolpyruvate + Shikimate 3-phosphate <=> Orthophosphate + 5-O-(1-Carboxyvinyl)-3-phosphoshikimate (R03460, EC 2.5.1.19). Catalysed by 3-phosphoshikimate 1-carboxyvinyltransferase: Tmari_0343.
7) 5-O-(1-Carboxyvinyl)-3-phosphoshikimate => Chorismate. 5-O-(1-Carboxyvinyl)-3-phosphoshikimate <=> Chorismate + Orthophosphate (R01714, EC 4.2.3.5). Catalysed by chorismate synthase: Tmari_0345.

Reaction sequence 3:
1) Chorismate <=> Prephenate (R01715, EC 5.4.99.5). Catalysed by chorismate mutase / prephenate dehydratase: Tmari_0152.
2) Prephenate <=> 3-(4-Hydroxyphenyl)pyruvate. Prephenate + NAD+ <=> 3-(4-Hydroxyphenyl)pyruvate + CO2 + NADH + H+ (R01728, EC 1.3.1.12). Catalysed by prephenate dehydrogenase: Tmari_0342.
3) 3-(4-Hydroxyphenyl)pyruvate <=> L-Tyrosine. L-Tyrosine + 2-Oxoglutarate <=> 3-(4-Hydroxyphenyl)pyruvate + L-Glutamate (R00734, EC 2.6.1.1, 2.6.1.9). Catalysed by aspartate aminotransferase: Tmari_1706, Tmari_1260; histidinol-phosphate aminotransferase: Tmari_1044.

Further reactions:
* Prephenate => Phenylpyruvate. Prephenate <=> Phenylpyruvate + H2O + CO2 (R01373, EC 4.2.1.51). Catalysed by chorismate mutase / prephenate dehydratase: Tmari_0152.
* Phenylpyruvate <=> L-Phenylalanine. L-Phenylalanine + 2-Oxoglutarate <=> Phenylpyruvate + L-Glutamate (R00694, EC 2.6.1.1, 2.6.1.9). Catalysed by aspartate aminotransferase: Tmari_1706, Tmari_1260; histidinol-phosphate aminotransferase: Tmari_1044.
* L-Arogenate => L-Phenylalanine. L-Arogenate <=> L-Phenylalanine + H2O + CO2 (R00691, EC 4.2.1.51). Catalysed by chorismate mutase / prephenate dehydratase: Tmari_0152.
* Indoleglycerol phosphate <=> Indole. Indoleglycerol phosphate <=> Indole + D-Glyceraldehyde 3-phosphate (R02340, EC 4.2.1.20). Catalysed by tryptophan synthase alpha chain: Tmari_0135; tryptophan synthase beta chain: Tmari_0136; tryptophan synthase beta chain: Tmari_0536.
* Indole => L-Tryptophan. L-Serine + Indole <=> L-Tryptophan + H2O (R00674, EC 4.2.1.20). Catalysed by tryptophan synthase alpha chain: Tmari_0135; tryptophan synthase beta chain: Tmari_0136; tryptophan synthase beta chain: Tmari_0536.

This pathway is Phenylalanine, tyrosine and tryptophan biosynthesis - Thermotoga maritima MSB8.
KEGG pathway tmm00400
Class: Metabolism > Amino acid metabolism

Modules complete in this genome:
* Tryptophan biosynthesis, chorismate => tryptophan (M00023)
